# Protein biosynthesis > ribosome biogenesis > large ribosomal subunit (LSU) > LSU processome > pre-60S ribosomal subunit nuclear assembly > assembly factor (RPF1)

Organism: Carpinus fangiana
Source: MapMan bin assignment (PLAZA 5.0)

Genes assigned to this bin (1):
- Cfa003716

Identifier: 17.1.2.2.1.4
Parent bin: Protein biosynthesis > ribosome biogenesis > large ribosomal subunit (LSU) > LSU processome > pre-60S ribosomal subunit nuclear assembly
